A KEGG organism pathway
Organism: Filifactor alocis (Prokaryotes > Bacteria > Clostridia > Filifactor)
Projected from a reference pathway through KEGG orthologs, so not all of it need apply to this organism.
Only part of this genome's gene assignments is listed here.

Interactions and regulation (reference wiring, genes placed by orthology):
beta-Lactam antibiotics inhibits HMPREF0389_01514 [mrcA] and HMPREF0389_00555 [mrdA].
beta-Lactam antibiotics indirectly activates oppB/HMPREF0389_00804 [oppA]/HMPREF0389_00806 [oppD].

Genes:
HMPREF0389_01514: transglycosylase [K05366; EC 2.4.99.28, 3.4.16.4]
HMPREF0389_00555: penicillin-binding protein, transpeptidase domain protein [K05515; EC 3.4.16.4]
HMPREF0389_00804: ABC transporter, substrate-binding protein, family 5 [K15580]
oppB (HMPREF0389_00808): oligopeptide transport system permease protein [K15581]
HMPREF0389_00806: ABC transporter, ATP-binding protein [K15583]

This pathway is beta-Lactam resistance - Filifactor alocis.
KEGG pathway faa01501
Class: Human Diseases > Drug resistance: antimicrobial
